Type VI secretion system in Marinimicrobium C6131

Genome GCF_026153455.1 (Gammaproteobacteria); 14 of 25 orthologous groups present.

- TssA, Type VI secretion system cap component TssA/VasJ/EvfE, contains ImpA_N domain (COG3515): OOT55_RS16610 (WP_265366956.1, 369 aa)
- TssB, Type VI secretion system sheath component TssB/VipA/Hcp2 (COG3516): OOT55_RS16605 (WP_265366955.1, 176 aa)
- TssC, Type VI secretion system sheath component TssC/VipB (COG3517): OOT55_RS16595 (WP_265366953.1, 505 aa), OOT55_RS16600 (WP_265366954.1, 496 aa)
- TssD, Type VI secretion system tube protein TssD/Hcp (COG3157): OOT55_RS16680 (WP_265366969.1, 160 aa)
- TssE, Type VI secretion system baseplate component TssE (COG3518): OOT55_RS16590 (WP_265366952.1, 165 aa)
- TssF, Type VI secretion system baseplate component TssF/VasA (COG3519): OOT55_RS16585 (WP_265366951.1, 608 aa)
- TssG, Type VI secretion system baseplate component TssG (COG3520): OOT55_RS16580 (WP_265366950.1, 375 aa)
- TssI, Type VI secretion system spike component VgrG/TssI (COG3501): OOT55_RS16685 (WP_265366970.1, 660 aa)
- TssJ, Type VI secretion system outer membrane lipoprotein TssJ/VasD/EvfM/SciN (COG3521): OOT55_RS16620 (WP_265366958.1, 164 aa)
- TssK, Type VI secretion system baseplate component TssK/ImpJ/VasE (COG3522): OOT55_RS16625 (WP_265366959.1, 444 aa)
- TssL, Type VI secretion system membrane component TssL/VasF/DotU (COG3455): OOT55_RS16630 (WP_265366960.1, 298 aa)
- TssM, Type VI secretion system membrane component TssM/ImcF/VasK (COG3523): OOT55_RS16635 (WP_265366961.1, 1179 aa)
- Fha1, Type VI secretion system component, contains N-terminal FHA domain (COG3456): OOT55_RS16615 (WP_265366957.1, 491 aa)
- TagF, Type VI secretion system regulator TagF/ImpM/SciT (COG3913): OOT55_RS16640 (WP_265366962.1, 245 aa)
Not found in this genome: TssN (COG6047), TssO (COG6048), PAAR (COG4104), TagJ (COG4455), TagO (COG6040), Tai4 (COG6045), Tsi6 (COG6042), Tsi6 (COG6043), TsiV (COG6046), Tae4 (COG6044), VasL (COG6041)
